One subsystem of KBase model GCF_001477655.1, a genome-scale metabolic model of Methanobrevibacter millerae: 7 reactions and 5 genes.
The model file names no subsystems; reactions are grouped by the subsystem or pathway that their identifiers have in BiGG, VMH, KEGG or MetaCyc, so a group may be only a fragment of its pathway.

1. Na+/glutamate symport
   L-Glutamate [extracellular space] + Na+ [extracellular space] ⇌ L-Glutamate [cytosol] + Na+ [cytosol]
   Genes: SM9_RS09430

2. ATP phosphohydrolase (taurine-importing), EC 3.6.3.36, 3.A.1.17.-
   H2O [cytosol] + ATP [cytosol] + Taurine [extracellular space] → ADP [cytosol] + Phosphate [cytosol] + H+ [cytosol] + Taurine [cytosol]
   Genes: SM9_RS07795

3. L-arabinose transport via ABC system
   H2O [cytosol] + ATP [cytosol] + L-Arabinose [extracellular space] → ADP [cytosol] + Phosphate [cytosol] + H+ [cytosol] + L-Arabinose [cytosol]
   Genes: SM9_RS07805

4. formate transport in via proton symport
   Formate [extracellular space] + H+ [extracellular space] ⇌ Formate [cytosol] + H+ [cytosol]
   Genes: SM9_RS10805

5. ATP phosphohydrolase (polar-amino-acid-importing), EC 3.6.3.21, 7.4.2.1
   H2O [cytosol] + ATP [cytosol] + L-Glutamine [extracellular space] → ADP [cytosol] + Phosphate [cytosol] + L-Glutamine [cytosol] + H+ [cytosol]
   Genes: SM9_RS10225

6. manganese transport in via proton symport, EC 2.A.55.-.-
   Mn2+ [extracellular space] + H+ [extracellular space] → Mn2+ [cytosol] + H+ [cytosol]

7. D-glucose transport via PEP:Pyr PTS
   D-Glucose [extracellular space] + Phosphoenolpyruvate [cytosol] → Pyruvate [cytosol] + D-glucose-6-phosphate [cytosol]

Genes: SM9_RS09430, SM9_RS07795, SM9_RS07805, SM9_RS10805, SM9_RS10225

Subsystem: Transport, Inner Membrane